A KEGG organism pathway
Organism: Microbacterium horticulturae (Prokaryotes > Bacteria > Actinomycetota > Microbacterium)
The steps and any description are KEGG's general ones. This genome's genes are matched to them by orthology.
Only part of this genome's gene assignments is listed here.

Reactions:
  Vanillate => 3,4-Dihydroxybenzoate. Vanillate + Tetrahydrofolate <=> 3,4-Dihydroxybenzoate + 5-Methyltetrahydrofolate (R10136, EC 2.1.1.341). Catalysed by vanillate/3-O-methylgallate O-demethylase: PU630_14650.
  4-Hydroxybenzaldehyde => 4-Hydroxybenzoate. 4-Hydroxybenzaldehyde + NAD+ + H2O <=> 4-Hydroxybenzoate + NADH + H+ (R01293, EC 1.2.1.28). Catalysed by benzaldehyde dehydrogenase (NAD): PU630_03100.
  Benzaldehyde => Benzoate. Benzaldehyde + NAD+ + H2O <=> Benzoate + NADH + H+ (R01419, EC 1.2.1.28). Catalysed by benzaldehyde dehydrogenase (NAD): PU630_03100.
  Benzamide => Benzoate. Benzamide + H2O <=> Benzoate + Ammonia (R05590, EC 3.5.1.4). Catalysed by amidase: PU630_04090.
  3-O-Methylgallate => Gallate. 3-O-Methylgallate + Tetrahydrofolate <=> Gallate + 5-Methyltetrahydrofolate (R09271, EC 2.1.1.341). Catalysed by vanillate/3-O-methylgallate O-demethylase: PU630_14650.

This pathway is Aminobenzoate degradation - Microbacterium horticulturae.
KEGG pathway mhot00627
Class: Metabolism > Xenobiotics biodegradation and metabolism
